L-homocysteine biosynthesis in Streptomyces olivochromogenes

Class: Amino-acid biosynthesis. Proteins placed by automatic annotation (unreviewed entries).

Sub-pathway: L-homocysteine from S-adenosyl-L-homocysteine
Step 1 of 1: adenosylhomocysteinase (EC 3.13.2.1). Genes: ahcY (SO3561_05342, A0A250VIC9)
  S-adenosyl-L-homocysteine + H2O = L-homocysteine + adenosine [RHEA:21708]
